Organism: Chlamydomonas reinhardtii
Source: MapMan bin assignment (PLAZA 5.0)

Genes assigned to this bin (1):
- CHLRE_12g526950v5 (uncharacterized protein)

MapMan bin: RNA biosynthesis > RNA polymerase II-dependent transcription > transcription co-activation > TAF module shared with SAGA/TFIId complexes > component TAF5
Identifier: 15.3.4.1.1
Parent bin: RNA biosynthesis > RNA polymerase II-dependent transcription > transcription co-activation > TAF module shared with SAGA/TFIId complexes
